D-ribose degradation in Mycolicibacterium tusciae

Class: Carbohydrate metabolism. Proteins placed by automatic annotation (unreviewed entries).

Sub-pathway: D-ribose 5-phosphate from beta-D-ribopyranose
Step 2 of 2: ribokinase (EC 2.7.1.15). Genes: rbsK (BST47_09130, A0A1X0JTX6)
  D-ribose + ATP = D-ribose 5-phosphate + ADP + H(+) [RHEA:13697]
